L-lysine biosynthesis via DAP pathway in Epilithonimonas hispanica

Class: Amino-acid biosynthesis. Proteins placed by automatic annotation (unreviewed entries).

Sub-pathway: (S)-tetrahydrodipicolinate from L-aspartate
Step 1 of 4: homoserine dehydrogenase (EC 1.1.1.3). Genes: DRF58_04235 (A0A3D9D1G3)
  L-homoserine + NADP(+) = L-aspartate 4-semialdehyde + NADPH + H(+) [RHEA:15761]
  L-homoserine + NAD(+) = L-aspartate 4-semialdehyde + NADH + H(+) [RHEA:15757]
Step 1 of 4: aspartate kinase (EC 2.7.2.4). Genes: DRF58_00500 (A0A3D9D5P6)
  L-aspartate + ATP = 4-phospho-L-aspartate + ADP [RHEA:23776]
Step 1 of 4: aspartate kinase (EC 2.7.2.4); homoserine dehydrogenase (EC 1.1.1.3). Genes: DRF58_07750 (A0A3D9CYL8)
  L-aspartate + ATP = 4-phospho-L-aspartate + ADP [RHEA:23776]
  L-homoserine + NAD(+) = L-aspartate 4-semialdehyde + NADH + H(+) [RHEA:15757]
  L-homoserine + NADP(+) = L-aspartate 4-semialdehyde + NADPH + H(+) [RHEA:15761]
Step 2 of 4: aspartate-semialdehyde dehydrogenase (EC 1.2.1.11). Genes: asd (DRF58_08465, A0A3D9CYC7)
  L-aspartate 4-semialdehyde + phosphate + NADP(+) = 4-phospho-L-aspartate + NADPH + H(+) [RHEA:24284]
Step 3 of 4: 4-hydroxy-tetrahydrodipicolinate synthase (EC 4.3.3.7). Genes: dapA (DRF58_03880, A0A3D9D2E1)
  L-aspartate 4-semialdehyde + pyruvate = (2S,4S)-4-hydroxy-2,3,4,5-tetrahydrodipicolinate + H2O + H(+) [RHEA:34171]
Step 4 of 4: 4-hydroxy-tetrahydrodipicolinate reductase (EC 1.17.1.8). Genes: dapB (DRF58_10040, A0A3D9CX99)
  (S)-2,3,4,5-tetrahydrodipicolinate + NAD(+) + H2O = (2S,4S)-4-hydroxy-2,3,4,5-tetrahydrodipicolinate + NADH + H(+) [RHEA:35323]
  (S)-2,3,4,5-tetrahydrodipicolinate + NADP(+) + H2O = (2S,4S)-4-hydroxy-2,3,4,5-tetrahydrodipicolinate + NADPH + H(+) [RHEA:35331]

Sub-pathway: DL-2,6-diaminopimelate from LL-2,6-diaminopimelate
Step 1 of 1: diaminopimelate epimerase (EC 5.1.1.7). Genes: dapF (DRF58_01130, A0A3D9D4P7)
  (2S,6S)-2,6-diaminopimelate = meso-2,6-diaminopimelate [RHEA:15393]

Sub-pathway: L-lysine from DL-2,6-diaminopimelate
Step 1 of 1: diaminopimelate decarboxylase (EC 4.1.1.20). Genes: lysA (DRF58_12300, A0A3D9CUF8)
  meso-2,6-diaminopimelate + H(+) = L-lysine + CO2 [RHEA:15101]
